AMP biosynthesis via de novo pathway in Tenacibaculum aiptasiae

Class: Purine metabolism. Proteins placed by automatic annotation (unreviewed entries).

Sub-pathway: AMP from IMP
Step 1 of 2: adenylosuccinate synthase (EC 6.3.4.4). Genes: purA (F7018_06505, A0A7J5AQQ7)
  IMP + L-aspartate + GTP = N(6)-(1,2-dicarboxyethyl)-AMP + GDP + phosphate + 2 H(+) [RHEA:15753]
Step 2 of 2: adenylosuccinate lyase (EC 4.3.2.2). Genes: purB (F7018_02955, A0A7J5ANU6)
  (2S)-2-[5-amino-1-(5-phospho-beta-D-ribosyl)imidazole-4-carboxamido]succinate = 5-amino-1-(5-phospho-beta-D-ribosyl)imidazole-4-carboxamide + fumarate [RHEA:23920]
  N(6)-(1,2-dicarboxyethyl)-AMP = fumarate + AMP [RHEA:16853]
